Regulon: L484_007569 targets (part 2 of 2)
Species: Morus notabilis
Database: PlantRegMap
Method: promoter scan with the factor's binding motif, no further support

Genes with the motif in their promoter, continued:
L484_027044, L484_009185, L484_015621, L484_007079, L484_014427, L484_003481, L484_003143, L484_023206, L484_027112, L484_016977, L484_021759, L484_022753, L484_014608, L484_004011, L484_018516, L484_005046, L484_025863, L484_019799, L484_026416, L484_027500, L484_007840, L484_011933, L484_006523, L484_005546, L484_011782,
L484_013911, L484_007612, L484_026651, L484_014598, L484_001740, L484_025797, L484_026888, L484_010560, L484_025973, L484_020203, L484_014333, L484_020900, L484_012131, L484_023384, L484_011735, L484_004941, L484_016053, L484_009335, L484_017204, L484_004001, L484_008403, L484_009466, L484_010732, L484_010077, L484_003688,
L484_021490, L484_003369, L484_001868, L484_024011, L484_014231, L484_002446, L484_025676, L484_009490, L484_023811, L484_003106, L484_013553, L484_015846, L484_001010, L484_011005, L484_009814, L484_026419, L484_017715, L484_019299, L484_017099, L484_003637, L484_002093, L484_012032, L484_027474, L484_008308, L484_013114,
L484_005426, L484_018297, L484_010438, L484_005686, L484_008504, L484_002576, L484_007394, L484_008108, L484_024800, L484_019244, L484_025452, L484_007718, L484_018006, L484_004516, L484_001296, L484_011390, L484_001583, L484_010724, L484_006198, L484_012911, L484_022237, L484_025329, L484_027115, L484_013666, L484_019765,
L484_011105, L484_019189, L484_000192, L484_008127, L484_005754, L484_004278, L484_011424, L484_025910, L484_001836, L484_004163, L484_027165, L484_018034, L484_008766, L484_017877, L484_002469, L484_004446, L484_013177, L484_013776, L484_017581, L484_001790, L484_013065, L484_013253, L484_012368, L484_021025, L484_000092,
L484_026884, L484_017266, L484_027694, L484_024842, L484_008047, L484_000705, L484_015428, L484_019300, L484_000308, L484_026820, L484_013521, L484_022021, L484_012359, L484_025286, L484_012747, L484_021303, L484_001811, L484_000665, L484_023236, L484_017826, L484_007550, L484_020060, L484_012768, Ras-related, L484_023203,
L484_026588, L484_027043, L484_006885, L484_026628, L484_025902, L484_018032, L484_010589, L484_000168, L484_022784, L484_011122, L484_024257, L484_002941, L484_023306, L484_010730, L484_016805, L484_005134, L484_020976, L484_013337, L484_004403, L484_018585, L484_009045, L484_003299, L484_004588, L484_024480, L484_006177,
L484_022731, L484_006096, L484_019449, L484_005255, L484_010579, L484_011503, L484_007166, L484_012079, L484_010898, L484_003912, L484_020449, L484_009407, L484_013940, L484_000621, L484_022700, L484_023753, L484_004737, L484_001195, L484_024911, L484_008635, L484_005690, L484_026015, L484_025545, L484_028085, L484_002188,
L484_005224, L484_026303, L484_011575, L484_016276, L484_021969, L484_024790, L484_012862, L484_025238, L484_023783, L484_018277, L484_003725, L484_009752, L484_000469, L484_002447, L484_026908, L484_013267, L484_012270, L484_017739, L484_004716, L484_000360, L484_013595, L484_008467, L484_013481, L484_020905, L484_003402,
L484_024601, L484_004133, L484_004522, L484_018371, L484_022145, L484_027071, L484_004120, L484_002793, L484_006854, L484_005739, L484_000777, L484_007211, L484_025150, L484_015016, L484_012175, L484_012687, OTU, L484_022254, L484_027022, L484_026712, L484_012030, L484_007730, L484_016119, L484_015716, L484_011802,
L484_025811, L484_014792, L484_010389, L484_015769, L484_019854, L484_025473, L484_024772, L484_004891, L484_010633, L484_021240, L484_002216, L484_008317, L484_015864, L484_004712, L484_005042, L484_001277, L484_003421, L484_021428, L484_025062, L484_007249, L484_019770, L484_022037, L484_008025, L484_004159, L484_023050,
L484_002835, L484_024573, L484_020813, Heat, L484_024450, L484_012278, L484_024829, L484_020369, L484_014865, L484_016295, L484_003496, L484_011148, L484_012550, L484_001030, L484_021955, L484_027523, L484_025189, L484_003054, L484_004422, L484_020125, L484_014650, L484_009501, L484_003452, L484_004298, L484_021231,
L484_009870, L484_010303, L484_020475, L484_004241, L484_027855, L484_006410, L484_002494, L484_007215, L484_007412, L484_002089, L484_002338, L484_005277, L484_027251, L484_004411, L484_006396, L484_008339, L484_020502, L484_023081, L484_001846, L484_019143, L484_002585, L484_012028, L484_025696, L484_000893, L484_013650,
L484_001250, L484_003589, L484_021145, L484_020123, L484_024020, L484_019994, L484_023786, L484_009893, L484_007528, L484_011003, L484_019362, L484_024677, L484_010483, L484_013351, L484_002050, L484_000804, L484_019689, L484_011421, L484_008644, L484_024646, L484_016604, L484_020812, L484_014580, L484_016441, L484_016894,
L484_007769, L484_023365, L484_019132, L484_009840, L484_024779, L484_017156, L484_004355, L484_008654, L484_025908, L484_005478, L484_014473, L484_016497, L484_011347, L484_016554, L484_012450, L484_006458, L484_003109, L484_003417, L484_002993, L484_025394, L484_007493, L484_013094, L484_018393, L484_013466, L484_001733,
L484_014124, L484_001212, L484_014680, L484_015919, L484_013626, L484_013146, L484_021254, L484_015256, L484_007160, L484_016565, L484_012659, L484_027091, L484_020693, L484_006373, L484_006697, L484_018254, L484_026796, L484_012195, L484_015849, L484_005986, L484_021825, L484_025947, L484_004037, L484_017505, L484_014655,
L484_006862, L484_020469, L484_004066, L484_014416, L484_007515, L484_004747, L484_017810, L484_022377, L484_017835, L484_007946, L484_022319, L484_014817, L484_002004, L484_027648, L484_006963, L484_024856, L484_006124, L484_025658, L484_011696, L484_025304, L484_009995, L484_007175, L484_024439, L484_016429, L484_027764,
L484_005786, L484_001980, L484_010341, L484_023828, L484_026575, L484_024381, L484_019869, L484_010197, L484_014380, L484_022818, L484_023726, L484_002227, L484_008720, L484_019664, L484_013348, L484_011032, L484_026647, L484_003934, L484_000457, L484_022678, L484_026787, L484_017283, L484_009480, L484_010264, L484_013501,
L484_007126, L484_006823, L484_005339, L484_006698, L484_027314, L484_022471, L484_011489, L484_006765, L484_003550, L484_008729, L484_005245, L484_002217, L484_024185, L484_008437, L484_017256, L484_022661, L484_000371, L484_001887, L484_021368, L484_007664, L484_013688, L484_007173, L484_004221, L484_004740, L484_001298,
L484_011701, L484_010552, L484_010092, L484_026191, L484_004869, L484_027993, L484_012699, L484_024269, L484_014259, L484_017841, L484_013831, L484_022104, L484_008263, L484_007495, L484_012174, L484_002382, L484_018343, L484_007313, L484_023634, L484_024746, L484_000016, L484_013489, L484_025782, L484_005560, L484_005325,
L484_005856, L484_018381, L484_024412, L484_007649, L484_015517, L484_006121, L484_010616, L484_008681, L484_021349, L484_007874, L484_009888, L484_002896, L484_016325, L484_002367, L484_011504, L484_007192, L484_026201, L484_000349, L484_013069, L484_000021, L484_027000, L484_026517, L484_008306, L484_007490, L484_011606,
L484_010610, L484_013879, L484_007758, L484_017948, L484_012346, L484_023965, L484_005468, L484_006799, L484_009019, L484_019447, L484_023781, L484_016972, L484_008917, L484_009041, L484_000132, L484_009795, L484_026330, L484_001844, L484_015979, L484_013218, L484_009402, L484_001820, L484_006353, L484_006554, L484_014076,
L484_009358, L484_018630, L484_009961, L484_003648, L484_025730, L484_020480, L484_004351, L484_012840, L484_024424, L484_010383, 40S, L484_020293, L484_020072, L484_004384, L484_001524, L484_005084, L484_009379, L484_014602, L484_013418, L484_018886, L484_018468, L484_023711, L484_019798, L484_015186, L484_026321,
L484_008039, L484_009549, L484_025370, L484_024738, L484_002971, L484_011844, L484_008651, L484_002348, L484_005519, L484_005047, L484_004368, L484_023579, L484_026774, L484_003515, L484_022622, L484_019609, L484_006449, L484_000710, L484_011170, L484_026052, L484_025596, L484_009202, L484_021627, L484_001888, L484_020377,
L484_012793, L484_011957, L484_009389, L484_003512, L484_000720, L484_027526, L484_022295, L484_016952, L484_010038, L484_024487, L484_020346, L484_026024, L484_005695, L484_012916, L484_011344, L484_004445, L484_005049, L484_000156, L484_014647, L484_008834, L484_019389, L484_004910, L484_008839, L484_012683, L484_000069,
L484_022081, L484_001065, L484_014604, L484_024237, L484_013730, L484_004311, L484_003073, L484_022247, L484_006604, L484_012652, L484_008023, L484_003708, L484_000076, L484_008758, L484_024945, L484_025255, L484_000031, L484_019190, L484_018517, L484_001669, L484_027017, L484_026036, L484_023364, L484_015048, L484_014096,
L484_022752, L484_002843, L484_010320, L484_020587, L484_009044, L484_008892, L484_025794, L484_011373, L484_012150, L484_022634, L484_019075, L484_027333, L484_014982, L484_019351, L484_002057, L484_009178, L484_019876, L484_014916, L484_017064, L484_014646, L484_010923, L484_010011, L484_004096, L484_026555, L484_004933,
L484_015978, L484_013151, L484_010671, L484_008841, L484_022699, L484_008947, L484_022221, L484_001943, L484_007115, L484_021429, L484_015376, L484_011883, L484_011167, L484_015700, L484_005225, L484_003354, L484_014685, L484_015920, L484_022301, L484_013211, L484_004715, L484_007295, L484_015162, L484_008581, L484_005728,
L484_021967, L484_001523, L484_018266, L484_027298, L484_000850, L484_001551, L484_004151, L484_008999, L484_016911, G-type, L484_006066, L484_010691, L484_007987, L484_027544, L484_019165, L484_027097, L484_011083, L484_002071, L484_007610, L484_023972, L484_007118, L484_014014, L484_005697, L484_006635, L484_022507,
L484_006306, L484_021215, L484_007373, L484_018480, L484_009524, L484_005479, L484_013421, L484_001497, L484_014914, L484_010407, L484_010763, L484_001453, L484_002694, L484_021284, L484_022691, L484_019551, L484_027310, L484_027580, L484_005528, L484_021142, L484_018130, L484_008639, L484_003796, L484_002436, L484_004164,
L484_025869, L484_013256, L484_018174, L484_007096, L484_017931, L484_022047, L484_010978, L484_027667, L484_011042, L484_024830, L484_028000, L484_003603, L484_018958, L484_001219, L484_003429, L484_010112, L484_015510, L484_022711, L484_007997, L484_009831, L484_002664, L484_017689, L484_019245, L484_019865, L484_019507,
L484_027430, L484_016394, L484_014880, L484_012081, L484_027093, L484_002836, L484_015370, L484_017353, L484_022641, L484_022919, L484_019384, L484_023202, L484_008479, L484_013840, L484_026916, L484_026465, L484_012187, L484_017875, L484_027154, L484_016790, L484_000551, L484_012011, L484_019827, L484_007881, L484_006525,
L484_026835, L484_022248, L484_022095, L484_027579, L484_011555, L484_027958, L484_026007, L484_023869, L484_007416, L484_026900, L484_015806, L484_003313, L484_013881, L484_017330, L484_005283, L484_024432, L484_003222, L484_001183, L484_000541, L484_015044, L484_027099, L484_010800, L484_000514, L484_001177, L484_018567,
L484_009559, L484_004233, L484_018724, L484_017635, L484_025283, L484_016468, L484_016455, L484_022073, L484_026497, L484_004172, L484_006931, L484_027659, L484_020142, L484_003465, L484_008401, L484_014049, L484_012926, L484_003483, L484_002210, L484_002157, L484_023866, L484_007564, L484_004723, L484_003828, L484_026574,
L484_019808, L484_011640, L484_017212, L484_022559, L484_020747, L484_017504, L484_002145, L484_008269, L484_008042, L484_009280, L484_005233, L484_009427, L484_001332, L484_000618, L484_026571, L484_020974, L484_015966, L484_027186, L484_010916, L484_020009, L484_000704, L484_022823, L484_003071, L484_005207, L484_007502,
L484_002581, L484_007965, L484_002006, L484_027272, L484_009658, L484_001791, L484_003967, L484_001287, L484_022446, L484_003701, L484_015497, L484_021782, L484_019974, L484_006581, L484_000692, L484_022952, L484_019116, L484_017606, L484_019831, L484_018147, L484_001107, L484_006446, L484_026931, L484_020899, L484_008372,
L484_000131, L484_022724, L484_004800, L484_025066, L484_021807, L484_000459, L484_026065, L484_024163, L484_005606, L484_021930, L484_012134, L484_014053, L484_007717, L484_024938, L484_013433, L484_026626, L484_019526, L484_023868, L484_026722, L484_019312, L484_022793, L484_022472, L484_000143, L484_026609, L484_015552,
L484_026938, L484_012903, L484_018547, L484_016215, L484_016210, L484_027050, L484_017025, L484_000408, L484_012071, L484_017244, L484_005218, L484_025650, L484_017735, L484_016013, L484_009170, L484_023269, L484_025482, L484_028095, L484_021800, L484_012852, L484_001510, L484_006018, L484_027496, L484_003305, L484_017481,
L484_014064, L484_026792, L484_023082, L484_019324, L484_017892, L484_026365, L484_021496, L484_023014, L484_008282, L484_009336, L484_003618, L484_015748, L484_007128, L484_001714, L484_021810, L484_025156, L484_011528, L484_011345, L484_001908, L484_019358, L484_021351, L484_007253, L484_010703, L484_018110, L484_022004,
L484_027462, L484_009444, L484_023454, L484_025019, L484_015163, L484_014898, L484_020054, L484_024940, L484_024905, L484_023265, L484_011024, L484_015520, L484_001209, L484_022398, L484_001609, L484_004911, L484_015378, L484_021069, L484_005300, L484_021871, L484_016995, L484_015144, L484_013873, L484_009753, L484_005404,
L484_022860, L484_010142, L484_028056, L484_023505, L484_013187, L484_003852, L484_015091, L484_005437, L484_027388, L484_022764, L484_027825, L484_013049, L484_009075, L484_001702, L484_006414, L484_014418, L484_025887, L484_025029, L484_021584, L484_005807, L484_014015, L484_015429, L484_027976, L484_014516, L484_002258,
L484_014619, L484_007465, L484_024834, L484_015451, L484_016271, L484_017651, L484_027102, L484_017071, L484_007571, L484_011827, L484_007699, L484_003761, L484_017611, L484_008502, L484_019768, L484_021201, L484_025671, L484_025438, L484_000117, L484_009462, L484_008315, L484_003682, L484_000751, L484_026578, L484_024475,
L484_002371, L484_010373, L484_008265, L484_013853, L484_021206, L484_025586, L484_016506, L484_026252, L484_010466, L484_015049, L484_003825, L484_003990, L484_026695, L484_027702, L484_008832, L484_007684, L484_015164, L484_021817, L484_009267, L484_007474, L484_005777, L484_000722, L484_025823, L484_002823, L484_018829,
L484_017316, L484_020512, L484_016001, L484_001280, L484_025047, L484_025022, L484_016465, L484_000153, L484_018419, L484_011667, L484_019527, L484_026777, L484_001959, L484_013087, L484_007648, L484_024119, L484_001127, L484_027583, L484_004175, L484_008113, L484_007670, L484_000888, L484_005688, L484_005611, L484_003108,
L484_016467, L484_012047, L484_003157, L484_000948, L484_007397, L484_006390, L484_012437, L484_021968, L484_016439, L484_020954, L484_014145, L484_011530, L484_019641, L484_025147, L484_013505, L484_003699, L484_011915, L484_008786, L484_021245, L484_023013, L484_009188, L484_000101, L484_026858, L484_015320, L484_016316,
L484_012537, L484_000489, L484_002683, L484_004850, L484_012402, L484_027136, L484_017288, L484_010773, L484_007169, L484_020301, L484_011938, L484_016238, L484_003858, L484_015184, L484_015128, L484_020178, L484_009049, L484_024452, L484_004923, L484_002346, L484_011623, L484_004868, L484_024708, L484_018852, L484_012147,
L484_007368, L484_019250, L484_011687, L484_017696, L484_015555, L484_002043, L484_013843, L484_006636, L484_022268, L484_009182, L484_011523, L484_019290, L484_001614, L484_016856, L484_018574, L484_001147, L484_001590, L484_003105, L484_014963, L484_006331, L484_026301, L484_015824, L484_012423, L484_005587, L484_026797,
L484_000294, L484_014281, L484_011181, L484_015804, L484_019807, L484_007034, L484_016954, L484_022491, L484_007938, L484_018605, L484_015671, L484_006611, L484_021677, L484_011473, L484_008016, L484_000347, L484_027602, L484_021205, L484_019779, L484_017561
